Glycerol degradation via glycerol kinase pathway in Caldovatus sediminis

Class: Polyol metabolism. Proteins placed by automatic annotation (unreviewed entries).

Sub-pathway: sn-glycerol 3-phosphate from glycerol
Step 1 of 1: glycerol kinase (EC 2.7.1.30). Genes: glpK (GCM10010964_26380, A0A8J2ZCW8)
  glycerol + ATP = sn-glycerol 3-phosphate + ADP + H(+) [RHEA:21644]
